Gluconeogenesis in Crypturellus undulatus

Class: Carbohydrate biosynthesis. Proteins placed by automatic annotation (unreviewed entries).

Member: phosphoenolpyruvate carboxykinase (GTP) (EC 4.1.1.32). Genes: Pck1 (CRYUND_R03166, A0A7K4M307)
  oxaloacetate + GTP = phosphoenolpyruvate + GDP + CO2 [RHEA:10388]
  L-seryl-[protein] + GTP = O-phospho-L-seryl-[protein] + GDP + H(+) [RHEA:64020]
Member: fructose-bisphosphatase (EC 3.1.3.11). Genes: Fbp2 (CRYUND_R13682, A0A7K4LLA0), Fbp1 (CRYUND_R13681, A0A7K4LLA5)
  beta-D-fructose 1,6-bisphosphate + H2O = beta-D-fructose 6-phosphate + phosphate [RHEA:11064]
Member: glucose-6-phosphatase (EC 3.1.3.9). Genes: G6pc2 (CRYUND_R05909, A0A7K4LLY4)
  D-glucose 6-phosphate + H2O = D-glucose + phosphate [RHEA:16689]
Member: triose-phosphate isomerase (EC 5.3.1.1); methylglyoxal synthase (EC 4.2.3.3). Genes: Tpi1 (CRYUND_R05787, A0A7K4L713)
  D-glyceraldehyde 3-phosphate = dihydroxyacetone phosphate [RHEA:18585]
  dihydroxyacetone phosphate = methylglyoxal + phosphate [RHEA:17937]
